Coenzyme A biosynthesis in Crenobacter caeni

Class: Cofactor biosynthesis. Proteins placed by automatic annotation (unreviewed entries).

Sub-pathway: CoA from (R)-pantothenate
Step 1 of 5: pantothenate kinase (EC 2.7.1.33). Genes: coaX (GZH52_12925, A0A6B2KUI9)
  (R)-pantothenate + ATP = (R)-4'-phosphopantothenate + ADP + H(+) [RHEA:16373]
Step 3 of 5: phosphopantothenoylcysteine decarboxylase (EC 4.1.1.36); phosphopantothenate--cysteine ligase (CTP) (EC 6.3.2.5). Genes: coaBC (GZH52_02045, A0A6B2KNL6)
  N-[(R)-4-phosphopantothenoyl]-L-cysteine + H(+) = (R)-4'-phosphopantetheine + CO2 [RHEA:16793]
  (R)-4'-phosphopantothenate + L-cysteine + CTP = N-[(R)-4-phosphopantothenoyl]-L-cysteine + CMP + diphosphate + H(+) [RHEA:19397]
Step 4 of 5: pantetheine-phosphate adenylyltransferase (EC 2.7.7.3). Genes: coaD (GZH52_13985, A0A6B2KUQ2)
  (R)-4'-phosphopantetheine + ATP + H(+) = 3'-dephospho-CoA + diphosphate [RHEA:19801]
Step 5 of 5: dephospho-CoA kinase (EC 2.7.1.24). Genes: coaE (GZH52_11120, A0A6B2KTA3)
  3'-dephospho-CoA + ATP = ADP + CoA + H(+) [RHEA:18245]
